Protein glycosylation in Arthrobacter pityocampae

Class: Protein modification. Proteins placed by automatic annotation (unreviewed entries).

Other members. Genes: C4K88_07980 (A0A2S5IYJ8)
